Fructose and mannose metabolism - Caulobacter vibrioides NA1000
KEGG pathway ccs00051
Organism: Caulobacter vibrioides NA1000 (Prokaryotes > Bacteria > Alphaproteobacteria > Caulobacter)
Derived from the reference map by orthology, which does not show that the pathway is active here.
Class: Metabolism > Carbohydrate metabolism

GDP-Man biosynthesis, Fru-6P => GDP-Man (module M01000, complete in this genome):
(1) D-Fructose 6-phosphate <=> D-Mannose 6-phosphate. D-Mannose 6-phosphate <=> D-Fructose 6-phosphate (R00772, EC 5.3.1.8). Catalysed by mannose-6-phosphate isomerase: CCNA_03732.
(2) D-Mannose 6-phosphate <=> D-Mannose 1-phosphate (R01818, EC 5.4.2.8). Catalysed by phosphomannomutase / phosphoglucomutase: CCNA_02347.
(3) D-Mannose 1-phosphate => GDP-mannose. GTP + D-Mannose 1-phosphate <=> Diphosphate + GDP-mannose (R00885, EC 2.7.7.13). Catalysed by mannose-1-phosphate guanylyltransferase: CCNA_03733.

GDP-L-Fuc biosynthesis, GDP-Man => GDP-L-Fuc (module M01016, complete in this genome):
(1) GDP-mannose => GDP-4-dehydro-6-deoxy-D-mannose. GDP-mannose <=> GDP-4-dehydro-6-deoxy-D-mannose + H2O (R00888, EC 4.2.1.47). Catalysed by GDPmannose 4,6-dehydratase: CCNA_00472, CCNA_01062.
(2) GDP-4-dehydro-6-deoxy-D-mannose => GDP-L-fucose. GDP-L-fucose + NADP+ <=> GDP-4-dehydro-6-deoxy-D-mannose + NADPH + H+ (R05692, EC 1.1.1.271). Catalysed by GDP-L-fucose synthase: CCNA_00471.

Further reactions:
- D-Fructose => D-Fructose 6-phosphate. ATP + D-Fructose <=> ADP + D-Fructose 6-phosphate (R00760, EC 2.7.1.4). Catalysed by fructokinase: CCNA_01192, CCNA_02549.
- D-Fructose 1,6-bisphosphate => D-Fructose 6-phosphate. D-Fructose 1,6-bisphosphate + H2O <=> D-Fructose 6-phosphate + Orthophosphate (R00762, EC 3.1.3.11). Catalysed by fructose-1,6-bisphosphatase I: CCNA_01449; fructose-1,6-bisphosphatase II / sedoheptulose-1,7-bisphosphatase: glpX (CCNA_01448).
- D-Fructose 1,6-bisphosphate <=> D-Glyceraldehyde 3-phosphate. D-Fructose 1,6-bisphosphate <=> Glycerone phosphate + D-Glyceraldehyde 3-phosphate (R01068, EC 4.1.2.13). Catalysed by fructose-bisphosphate aldolase, class II: CCNA_03360.
- D-Glyceraldehyde 3-phosphate <=> Glycerone phosphate (R01015, EC 5.3.1.1). Catalysed by triosephosphate isomerase (TIM): CCNA_01970.
- D-Fructose 1-phosphate <=> Glycerone phosphate + D-Glyceraldehyde (R02568, EC 4.1.2.13). Catalysed by fructose-bisphosphate aldolase, class II: CCNA_03360.
- D-Mannose => D-Mannose 6-phosphate. Protein N(pi)-phospho-L-histidine + D-Mannose <=> Protein histidine + D-Mannose 6-phosphate (R02630, EC 2.7.1.191). Catalysed by mannose PTS system EIIA component: CCNA_00240.
- 1,4-beta-D-Mannan => D-Mannose. 1,4-beta-D-Mannan + (n-1) H2O <=> n D-Mannose (R01332, EC 3.2.1.78). Catalysed by mannan endo-1,4-beta-mannosidase: CCNA_00843.

Modules complete in this genome:
- GDP-L-Fuc biosynthesis, GDP-Man => GDP-L-Fuc (M01016)
- GDP-Man biosynthesis, Fru-6P => GDP-Man (M01000)
